Isoleucine, leucine, valine biosynthesis in Aquirhabdus parva HYN0046

Genome GCF_003351745.1 (Gammaproteobacteria); 10 of 11 orthologous groups present.

- IlvA, Threonine deaminase (COG1171; EC 4.3.1.19): HYN46_RS08360 (WP_114898959.1, 511 aa)
- IlvB, Acetolactate synthase large subunit (COG0028; EC 2.2.1.6): HYN46_RS04185 (WP_114898234.1, 546 aa), HYN46_RS04915 (WP_228254893.1, 593 aa), HYN46_RS09310 (WP_114899130.1, 572 aa)
- IlvH, Acetolactate synthase small subunit (COG0440; EC 2.2.1.6): HYN46_RS04920 (WP_114898347.1, 163 aa)
- IlvC, Ketol-acid reductoisomerase (COG0059; EC 1.1.1.86): HYN46_RS04925 (WP_114898348.1, 338 aa)
- IlvD, Dihydroxyacid dehydratase (COG0129; EC 4.2.1.9): HYN46_RS12995 (WP_114899771.1, 566 aa)
- LeuA, Isopropylmalate synthase (COG0119; EC 2.3.3.13): HYN46_RS01800 (WP_114900523.1, 563 aa), HYN46_RS09960 (WP_114899245.1, 521 aa), HYN46_RS10295 (WP_114899302.1, 538 aa)
- LeuC, 3-isopropylmalate dehydratase large subunit (COG0065; EC 4.2.1.33): HYN46_RS10640 (WP_114899366.1, 472 aa)
- LeuD, 3-isopropylmalate dehydratase small subunit (COG0066; EC 4.2.1.33): HYN46_RS10635 (WP_114899365.1, 216 aa)
- IlvE, Branched-chain amino acid aminotransferase (COG0115; EC 2.6.1.42): HYN46_RS09240 (WP_114899116.1, 283 aa), HYN46_RS09790 (WP_114899217.1, 310 aa)
- AspB, Alanine aminotransferase (COG0436; EC 2.6.1.2): HYN46_RS06510 (WP_114900656.1, 405 aa), HYN46_RS08985 (WP_114899070.1, 394 aa), HYN46_RS09080 (WP_114900696.1, 415 aa)
Not found in this genome: TyrB (COG1448)
